Organism: Alistipes timonensis JC136. Proteins placed by automatic annotation (unreviewed entries).

Member: beta-ketoacyl-[acyl-carrier-protein] synthase III (EC 2.3.1.180). Genes: fabH (SAMN05444145_11319, A0A1H4FV68)
  malonyl-[ACP] + acetyl-CoA + H(+) = 3-oxobutanoyl-[ACP] + CO2 + CoA [RHEA:12080]
Member: 3-oxoacyl-[acyl-carrier-protein] reductase (EC 1.1.1.100). Genes: SAMN05444145_101379 (A0A1H3XY17)
  a (3R)-hydroxyacyl-[ACP] + NADP(+) = a 3-oxoacyl-[ACP] + NADPH + H(+) [RHEA:17397]
Member: beta-ketoacyl-[acyl-carrier-protein] synthase I (EC 2.3.1.41); beta-ketoacyl-[acyl-carrier-protein] synthase II (EC 2.3.1.179). Genes: SAMN05444145_10934 (A0A1H4F342)
  a fatty acyl-[ACP] + malonyl-[ACP] + H(+) = a 3-oxoacyl-[ACP] + holo-[ACP] + CO2 [RHEA:22836]
  (9Z)-hexadecenoyl-[ACP] + malonyl-[ACP] + H(+) = 3-oxo-(11Z)-octadecenoyl-[ACP] + holo-[ACP] + CO2 [RHEA:55040]
Other members. Genes: acpP (SAMN05444145_101142, A0A1H3X8U2), acpP (SAMN05444145_10933, A0A1H4F354)

Pathway: fatty acid biosynthesis (lipid metabolism) in Alistipes timonensis JC136.
